Cellular respiration > oxidative phosphorylation > ATP synthase complex > assembly > chaperone (ATP10)
Durio zibethinus, MapMan bin assignment (PLAZA 5.0)

Identifier: 2.4.6.3.1
Parent bin: Cellular respiration > oxidative phosphorylation > ATP synthase complex > assembly

Genes assigned to this bin (1):
- Duzib168G1167
